Glycerophospholipid metabolism in Methylomonas methanica MC09

Class: Membrane lipid metabolism. Proteins placed by automatic annotation (unreviewed entries).

Member: glycerol-3-phosphate dehydrogenase [NAD(P)(+)] (EC 1.1.1.94); glycerol-3-phosphate dehydrogenase (NAD(+)) (EC 1.1.1.8). Genes: gpsA (Metme_0270, F9ZZR0)
  sn-glycerol 3-phosphate + NAD(+) = dihydroxyacetone phosphate + NADH + H(+) [RHEA:11092]
  sn-glycerol 3-phosphate + NADP(+) = dihydroxyacetone phosphate + NADPH + H(+) [RHEA:11096]
